# VPS13A
Organism: Homo sapiens

Predicted complexes listed under this subunit:
1. UBXN4, VPS13A [hu.MAP]
2. XKRX, VPS13C, VPS13A [hu.MAP3]
3. XKRX, VPS13A [hu.MAP2, hu.MAP3]
4. VPS13C, LGALS12, VPS13A [hu.MAP]